# DNA replication - Anopheles coustani
KEGG pathway acos03030
Organism: Anopheles coustani (Eukaryotes > Animals > Insects > Diptera)
The steps and any description are KEGG's general ones. This genome's genes are matched to them by orthology.
Only part of this genome's gene assignments is listed here.
Class: Genetic Information Processing > Replication and repair

Genes:
  Mcm5 (131261253): DNA replication licensing factor MCM5 [K02209; EC 5.6.2.3]
  Mcm7 (131261877): DNA replication licensing factor MCM7 [K02210; EC 5.6.2.3]
  dpa (131266233): DNA replication licensing factor MCM4 [K02212; EC 5.6.2.3]
  DNApol-alpha180 (131258640): DNA polymerase alpha subunit A [K02320; EC 2.7.7.7]
  DNApol-alpha73 (131260499): DNA polymerase alpha subunit B [K02321]
  DNApol-epsilon255 (131260439): DNA polymerase epsilon subunit 1 [K02324; EC 2.7.7.7]
  DNApol-epsilon58 (131260701): DNA polymerase epsilon subunit 2 [K02325; EC 2.7.7.7]
  Chrac-14 (131263065): DNA polymerase epsilon subunit 3 [K02326; EC 2.7.7.7]
  PolD1 (131260049): DNA polymerase delta subunit 1 [K02327; EC 2.7.7.7]
  PolD2 (131265691): DNA polymerase delta subunit 2 [K02328]
  Mcm2 (131259589): DNA replication licensing factor MCM2 [K02540; EC 5.6.2.3]
  Mcm3 (131272484): DNA replication licensing factor MCM3 [K02541; EC 5.6.2.3]
  Mcm6 (131262067): DNA replication licensing factor MCM6 [K02542; EC 5.6.2.3]
  DNApol-alpha50 (131267018): DNA primase small subunit [K02684; EC 2.7.7.102]
  Prim2 (131262285): DNA primase large subunit [K02685]
  mtSSB (131260161): single-strand DNA-binding protein [K03111]
  rnh1 (131263192): ribonuclease HI [K03469; EC 3.1.26.4]
  PolE4 (131263618): DNA polymerase epsilon subunit 4 [K03506; EC 2.7.7.7]
  Fen1 (131260620): flap endonuclease-1 [K04799; EC 3.1.-.-]
  PCNA (131262605): proliferating cell nuclear antigen [K04802]
  RpA-70 (131261112): replication factor A1 [K07466]
  RPA2 (131265901): replication factor A2 [K10739]
  RPA3 (131266052): replication factor A3 [K10740]
  Dna2 (131269682): DNA replication ATP-dependent helicase/nuclease Dna2 [K10742; EC 5.6.2.3, 3.1.-.-]
  131265488: ribonuclease H2 subunit A [K10743; EC 3.1.26.4]
  131262617: ribonuclease H2 subunit B [K10744]
  DNAlig1 (131272210): DNA ligase 1 [K10747; EC 6.5.1.1, 6.5.1.6, 6.5.1.7]
  Gnf1 (131261180): replication factor C subunit 1 [K10754]
